A KEGG organism pathway
Organism: Parageobacillus toebii NBRC 107807 (Prokaryotes > Bacteria > Bacilli > Parageobacillus)
The steps and any description are KEGG's general ones. This genome's genes are matched to them by orthology.

## Reactions
- 2-Oxo-3-hydroxy-4-phosphobutanoate <=> O-Phospho-4-hydroxy-L-threonine. O-Phospho-4-hydroxy-L-threonine + 2-Oxoglutarate <=> 2-Oxo-3-hydroxy-4-phosphobutanoate + L-Glutamate (R05085, EC 2.6.1.52). Catalysed by phosphoserine aminotransferase: serC (DER53_07770).
- D-Ribose 5-phosphate + D-Glyceraldehyde 3-phosphate + L-Glutamine => Pyridoxal phosphate. D-Ribose 5-phosphate + D-Glyceraldehyde 3-phosphate + L-Glutamine <=> Pyridoxal phosphate + L-Glutamate + 3 H2O + Orthophosphate (R10089, EC 4.3.3.6). Catalysed by pyridoxal 5'-phosphate synthase pdxS subunit: pdxS (DER53_04715); pyridoxal 5'-phosphate synthase pdxT subunit: pdxT (DER53_04720).
- O-Phospho-4-hydroxy-L-threonine => 4-Hydroxy-L-threonine. O-Phospho-4-hydroxy-L-threonine + H2O <=> 4-Hydroxy-L-threonine + Orthophosphate (R05086, EC 4.2.3.1). Catalysed by threonine synthase: DER53_02250.
- Pyridoxal => Pyridoxal phosphate. ATP + Pyridoxal <=> ADP + Pyridoxal phosphate (R00174, EC 2.7.1.35). Catalysed by pyridoxine kinase: pdxK (DER53_04400).
- Pyridoxine => Pyridoxine phosphate. ATP + Pyridoxine <=> ADP + Pyridoxine phosphate (R01909, EC 2.7.1.35). Catalysed by pyridoxine kinase: pdxK.
- Pyridoxamine => Pyridoxamine phosphate. ATP + Pyridoxamine <=> ADP + Pyridoxamine phosphate (R02493, EC 2.7.1.35). Catalysed by pyridoxine kinase: pdxK.

Name of this pathway: Vitamin B6 metabolism - Parageobacillus toebii NBRC 107807
KEGG pathway ptb00750
Class: Metabolism > Metabolism of cofactors and vitamins

## Modules complete in this genome
- Pyridoxal phosphate biosynthesis, R5P + glyceraldehyde-3P + glutamine => pyridoxal-P (M00916)
